A KEGG organism pathway
Organism: Lysinibacillus fusiformis (Prokaryotes > Bacteria > Bacilli > Lysinibacillus)
The steps and any description are KEGG's general ones. This genome's genes are matched to them by orthology.

Reactions
- L-Tyrosine => L-Tyrosyl-tRNA(Tyr). ATP + L-Tyrosine + tRNA(Tyr) <=> AMP + Diphosphate + L-Tyrosyl-tRNA(Tyr) (R02918, EC 6.1.1.1). Catalysed by tyrosyl-tRNA synthetase: HR49_06210, HR49_08390.
- L-Alanine => L-Alanyl-tRNA. ATP + L-Alanine + tRNA(Ala) <=> AMP + Diphosphate + L-Alanyl-tRNA (R03038, EC 6.1.1.7). Catalysed by alanyl-tRNA synthetase: alaS (HR49_07515), HR49_22940.
- L-Arginine => L-Arginyl-tRNA(Arg). ATP + L-Arginine + tRNA(Arg) <=> AMP + Diphosphate + L-Arginyl-tRNA(Arg) (R03646, EC 6.1.1.19). Catalysed by arginyl-tRNA synthetase: HR49_12525, argS (HR49_21210).
- L-Asparagine => L-Asparaginyl-tRNA(Asn). ATP + L-Asparagine + tRNA(Asn) <=> AMP + Diphosphate + L-Asparaginyl-tRNA(Asn) (R03648, EC 6.1.1.22). Catalysed by asparaginyl-tRNA synthetase: asnC (HR49_16070).
- L-Asparaginyl-tRNA(Asn) => L-Aspartyl-tRNA(Asn). L-Asparaginyl-tRNA(Asn) + L-Glutamate + Orthophosphate + ADP <=> L-Aspartyl-tRNA(Asn) + L-Glutamine + ATP + H2O (R04212, EC 6.3.5.6). Catalysed by aspartyl-tRNA(Asn)/glutamyl-tRNA(Gln) amidotransferase subunit A: gatA (HR49_03470), HR49_22510; aspartyl-tRNA(Asn)/glutamyl-tRNA(Gln) amidotransferase subunit B: HR49_03475; aspartyl-tRNA(Asn)/glutamyl-tRNA(Gln) amidotransferase subunit C: HR49_03465.
- L-Cysteine => L-Cysteinyl-tRNA(Cys). ATP + L-Cysteine + tRNA(Cys) <=> AMP + Diphosphate + L-Cysteinyl-tRNA(Cys) (R03650, EC 6.1.1.16). Catalysed by cysteinyl-tRNA synthetase: HR49_00765.
- L-Glutamate => L-Glutamyl-tRNA(Gln). ATP + L-Glutamate + tRNA(Gln) <=> AMP + Diphosphate + L-Glutamyl-tRNA(Gln) (R03651, EC 6.1.1.24). Catalysed by nondiscriminating glutamyl-tRNA synthetase: HR49_00755.
- Glutaminyl-tRNA => L-Glutamyl-tRNA(Gln). Glutaminyl-tRNA + L-Glutamate + Orthophosphate + ADP <=> L-Glutamyl-tRNA(Gln) + L-Glutamine + ATP + H2O (R03905, EC 6.3.5.7). Catalysed by aspartyl-tRNA(Asn)/glutamyl-tRNA(Gln) amidotransferase subunit A: gatA, HR49_22510; aspartyl-tRNA(Asn)/glutamyl-tRNA(Gln) amidotransferase subunit B: HR49_03475; aspartyl-tRNA(Asn)/glutamyl-tRNA(Gln) amidotransferase subunit C: HR49_03465.
- Glycine => Glycyl-tRNA(Gly). ATP + Glycine + tRNA(Gly) <=> AMP + Diphosphate + Glycyl-tRNA(Gly) (R03654, EC 6.1.1.14). Catalysed by glycyl-tRNA synthetase: HR49_07990.
- L-Histidine => L-Histidyl-tRNA(His). ATP + L-Histidine + tRNA(His) <=> AMP + Diphosphate + L-Histidyl-tRNA(His) (R03655, EC 6.1.1.21). Catalysed by histidyl-tRNA synthetase: HR49_07380, HR49_01560.
- L-Isoleucine => L-Isoleucyl-tRNA(Ile). ATP + L-Isoleucine + tRNA(Ile) <=> AMP + Diphosphate + L-Isoleucyl-tRNA(Ile) (R03656, EC 6.1.1.5). Catalysed by isoleucyl-tRNA synthetase: ileS (HR49_18960), HR49_11325.
- L-Leucine => L-Leucyl-tRNA. ATP + L-Leucine + tRNA(Leu) <=> AMP + Diphosphate + L-Leucyl-tRNA (R03657, EC 6.1.1.4). Catalysed by leucyl-tRNA synthetase: HR49_05940.
- L-Lysine => L-Lysyl-tRNA. ATP + L-Lysine + tRNA(Lys) <=> AMP + Diphosphate + L-Lysyl-tRNA (R03658, EC 6.1.1.6). Catalysed by lysyl-tRNA synthetase, class II: HR49_23345.
- L-Methionine => L-Methionyl-tRNA. ATP + L-Methionine + tRNA(Met) <=> AMP + Diphosphate + L-Methionyl-tRNA (R03659, EC 6.1.1.10). Catalysed by methionyl-tRNA synthetase: HR49_23570, HR49_02075.
- L-Methionyl-tRNA + 10-Formyltetrahydrofolate <=> Tetrahydrofolate + N-Formylmethionyl-tRNA (R03940, EC 2.1.2.9). Catalysed by methionyl-tRNA formyltransferase: HR49_18785.
- L-Phenylalanine => L-Phenylalanyl-tRNA(Phe). ATP + L-Phenylalanine + tRNA(Phe) <=> AMP + Diphosphate + L-Phenylalanyl-tRNA(Phe) (R03660, EC 6.1.1.20). Catalysed by phenylalanyl-tRNA synthetase alpha chain: pheS (HR49_06640); phenylalanyl-tRNA synthetase beta chain: HR49_06645.
- L-Proline => L-Prolyl-tRNA(Pro). ATP + L-Proline + tRNA(Pro) <=> AMP + Diphosphate + L-Prolyl-tRNA(Pro) (R03661, EC 6.1.1.15). Catalysed by prolyl-tRNA synthetase: HR49_12415, HR49_18310.
- L-Serine => L-Seryl-tRNA(Ser). ATP + L-Serine + tRNA(Ser) <=> AMP + Diphosphate + L-Seryl-tRNA(Ser) (R03662, EC 6.1.1.11). Catalysed by seryl-tRNA synthetase: HR49_23775, HR49_12095.
- L-Threonine => L-Threonyl-tRNA(Thr). ATP + L-Threonine + tRNA(Thr) <=> AMP + Diphosphate + L-Threonyl-tRNA(Thr) (R03663, EC 6.1.1.3). Catalysed by threonyl-tRNA synthetase: HR49_13210, HR49_06495.
- L-Tryptophan => L-Tryptophanyl-tRNA(Trp). ATP + L-Tryptophan + tRNA(Trp) <=> AMP + Diphosphate + L-Tryptophanyl-tRNA(Trp) (R03664, EC 6.1.1.2). Catalysed by tryptophanyl-tRNA synthetase: HR49_20075.
- L-Valine => L-Valyl-tRNA(Val). ATP + L-Valine + tRNA(Val) <=> AMP + Diphosphate + L-Valyl-tRNA(Val) (R03665, EC 6.1.1.9). Catalysed by valyl-tRNA synthetase: valS (HR49_07110).
- L-Aspartate => L-Aspartyl-tRNA(Asp). tRNA(Asp) + L-Aspartate + ATP <=> L-Aspartyl-tRNA(Asp) + Diphosphate + AMP (R05577, EC 6.1.1.12). Catalysed by aspartyl-tRNA synthetase: aspS (HR49_07385).
- L-Glutamate => L-Glutamyl-tRNA(Glu). tRNA(Glu) + L-Glutamate + ATP <=> L-Glutamyl-tRNA(Glu) + Diphosphate + AMP (R05578, EC 6.1.1.24). Catalysed by nondiscriminating glutamyl-tRNA synthetase: HR49_00755.
- L-Serine => L-Seryl-tRNA(Sec). ATP + L-Serine + tRNA(Sec) <=> AMP + Diphosphate + L-Seryl-tRNA(Sec) (R08218, EC 6.1.1.11). Catalysed by seryl-tRNA synthetase: HR49_23775, HR49_12095.

Other genes on the map
- HR49_00045: tRNA-Ala [K14218]
- HR49_22655: tRNA-Ala [K14218]
- HR49_23280: tRNA-Ala [K14218]
- HR49_23265: tRNA-Ala [K14218]
- HR49_05660: tRNA-Ala [K14218]
- HR49_05530: tRNA-Ala [K14218]
- HR49_04600: tRNA-Arg [K14219]
- HR49_05520: tRNA-Arg [K14219]
- HR49_05650: tRNA-Arg [K14219]
- HR49_23290: tRNA-Arg [K14219]
- HR49_22665: tRNA-Arg [K14219]
- HR49_02740: tRNA-Arg [K14219]
- HR49_06800: tRNA-Arg [K14219]
- HR49_01190: tRNA-Asn [K14220]
- HR49_05705: tRNA-Asn [K14220]
- HR49_02710: tRNA-Asn [K14220]
- HR49_03985: tRNA-Asn [K14220]
- HR49_22630: tRNA-Asn [K14220]
- HR49_05575: tRNA-Asn [K14220]
- HR49_02720: tRNA-Asp [K14221]
- HR49_04010: tRNA-Asp [K14221]
- HR49_02850: tRNA-Asp [K14221]
- HR49_05555: tRNA-Asp [K14221]
- HR49_05685: tRNA-Asp [K14221]
- HR49_22700: tRNA-Asp [K14221]
- HR49_04055: tRNA-Cys [K14222]
- HR49_01210: tRNA-Gln [K14223]
- HR49_22675: tRNA-Gln [K14223]
- HR49_02725: tRNA-Gln [K14223]
- HR49_04045: tRNA-Gln [K14223]
- HR49_22625: tRNA-Glu [K14224]
- HR49_05585: tRNA-Glu [K14224]
- HR49_05715: tRNA-Glu [K14224]
- HR49_01195: tRNA-Glu [K14224]
- HR49_03995: tRNA-Glu [K14224]
- HR49_02715: tRNA-Glu [K14224]
- HR49_23440: tRNA-Glu [K14224]
- HR49_02745: tRNA-Gly [K14225]
- HR49_04050: tRNA-Gly [K14225]
- HR49_23300: tRNA-Gly [K14225]
- HR49_23430: tRNA-Gly [K14225]
- HR49_05640: tRNA-Gly [K14225]
- HR49_05510: tRNA-Gly [K14225]
- HR49_05695: tRNA-Gly [K14225]
- HR49_05565: tRNA-Gly [K14225]
- HR49_22640: tRNA-Gly [K14225]
- HR49_04035: tRNA-His [K14226]
- HR49_04040: tRNA-His [K14226]
- HR49_22680: tRNA-His [K14226]
- HR49_00050: tRNA-Ile [K14227]
- HR49_23270: tRNA-Ile [K14227]
- HR49_22635: tRNA-Ile [K14227]
- HR49_05700: tRNA-Ile [K14227]
- HR49_05570: tRNA-Ile [K14227]
- HR49_02735: tRNA-Leu [K14228]
- HR49_04060: tRNA-Leu [K14228]
- HR49_05505: tRNA-Leu [K14228]
- HR49_05635: tRNA-Leu [K14228]
- HR49_23305: tRNA-Leu [K14228]
- HR49_05515: tRNA-Leu [K14228]
- HR49_23295: tRNA-Leu [K14228]
- HR49_05645: tRNA-Leu [K14228]
- HR49_05500: tRNA-Lys [K14229]
- HR49_23310: tRNA-Lys [K14229]
- HR49_05630: tRNA-Lys [K14229]
- HR49_22670: tRNA-Lys [K14229]
- HR49_01215: tRNA-Lys [K14229]
- HR49_02730: tRNA-Lys [K14229]
- HR49_04005: tRNA-Met [K14230]
- HR49_05680: tRNA-Met [K14230]
- HR49_05550: tRNA-Met [K14230]
- HR49_05540: tRNA-Met [K14230]
- HR49_05670: tRNA-Met [K14230]
- HR49_05535: tRNA-Met [K14230]
- HR49_05665: tRNA-Met [K14230]
- HR49_23435: tRNA-Met [K14230]
- HR49_04015: tRNA-Phe [K14231]
- HR49_05690: tRNA-Phe [K14231]
- HR49_22645: tRNA-Phe [K14231]
- HR49_05560: tRNA-Phe [K14231]
- HR49_22660: tRNA-Pro [K14232]
- HR49_05525: tRNA-Pro [K14232]
- HR49_05655: tRNA-Pro [K14232]
- HR49_23285: tRNA-Pro [K14232]
- HR49_03990: tRNA-Ser [K14233]
- HR49_05545: tRNA-Ser [K14233]
- HR49_23675: tRNA-Ser [K14233]
- HR49_22650: tRNA-Ser [K14233]
- HR49_05675: tRNA-Ser [K14233]
- HR49_05580: tRNA-Ser [K14233]
- HR49_05710: tRNA-Ser [K14233]
- HR49_04020: tRNA-Thr [K14234]
- HR49_22695: tRNA-Thr [K14234]
- HR49_05495: tRNA-Thr [K14234]
- HR49_23315: tRNA-Thr [K14234]
- HR49_05625: tRNA-Thr [K14234]
- HR49_04030: tRNA-Trp [K14235]
- HR49_22685: tRNA-Trp [K14235]
- HR49_01205: tRNA-Tyr [K14236]
- HR49_04025: tRNA-Tyr [K14236]
- HR49_22690: tRNA-Tyr [K14236]
- HR49_01200: tRNA-Val [K14237]
- HR49_23320: tRNA-Val [K14237]
- HR49_04000: tRNA-Val [K14237]
- HR49_05490: tRNA-Val [K14237]
- HR49_05620: tRNA-Val [K14237]
- HR49_22705: tRNA-Val [K14237]

This pathway is Aminoacyl-tRNA biosynthesis - Lysinibacillus fusiformis.
KEGG pathway lfu00970
Class: Genetic Information Processing > Translation
